Organism: Brachypodium distachyon
Source: MapMan bin assignment (PLAZA 5.0)

Genes assigned to this bin (2):
- LOC100822173 (tonoplast dicarboxylate transporter)
- LOC100843185 (tonoplast dicarboxylate transporter)

MapMan bin: Solute transport > carrier-mediated transport > IT superfamily > DASS family > di-/tricarboxylate transporter (TDT)
Identifier: 24.2.7.1.1
Parent bin: Solute transport > carrier-mediated transport > IT superfamily > DASS family
